Organism: Pseudodonghicola xiamenensis. Proteins placed by automatic annotation (unreviewed entries).

Other members. Genes: LspA (GCM10010961_06340, A0A8J3H5I4), lspA (GCM10010961_42510, A0A8J3MEI4)

Pathway: lipoprotein biosynthesis (signal peptide cleavage) (protein modification) in Pseudodonghicola xiamenensis.
